Interleukin-12 family signaling

Organism: Mus musculus
Source: Reactome R-MMU-447115; GO: interleukin-12-mediated signaling pathway (GO:0035722)

Inferred computationally, by protein orthology, from the curated human pathway; names of forms and residue numbers follow that pathway's proteins.

Parent pathway: Signaling by Interleukins
Sub-pathways:
- Interleukin-12 signaling
- Interleukin-27 signaling
- Interleukin-35 Signalling
- Interleukin-23 signaling

References, PMID: 8683106, 9454765, 8977288, 1672545, 7722452, 2204066, 8700209, 8605935, 9854038, 25796985, 27020866, 7638186, 1357073, 8630732, 2504877

Members (sub-pathways included) (19): Canx, Crlf1, Ebi3, Il12a, Il12b, Il12rb1, Il12rb2, Il23a, Il23r, Il27, Il27ra, Il6st, Jak1, Jak2, P4hb, Stat1, Stat3, Stat4, Tyk2